A KEGG organism pathway
Organism: Xanthomonas translucens pv. undulosa (Prokaryotes > Bacteria > other Gammaproteobacteria > Xanthomonas)
Genes are placed on KEGG's reference pathway by orthology. The organism may not use every step.

Reaction sequence 1 (genes listed for only part of it)
Step 1: Pyruvate => (R)-2-Methylmalate. Reaction R07399. No gene is listed for this step.
Step 2: (R)-2-Methylmalate <=> 2-Methylmaleate. (R)-2-Methylmalate <=> 2-Methylmaleate + H2O (R03896, EC 4.2.1.35). Catalysed by 3-isopropylmalate/(R)-2-methylmalate dehydratase large subunit: FD63_15350; 3-isopropylmalate/(R)-2-methylmalate dehydratase small subunit: FD63_15360.
Step 3: 2-Methylmaleate <=> D-erythro-3-Methylmalate. 2-Methylmaleate + H2O <=> D-erythro-3-Methylmalate (R03898, EC 4.2.1.35). Catalysed by 3-isopropylmalate/(R)-2-methylmalate dehydratase large subunit: FD63_15350; 3-isopropylmalate/(R)-2-methylmalate dehydratase small subunit: FD63_15360.
Step 4: D-erythro-3-Methylmalate <=> 2-Oxobutanoate. 2-Oxobutanoate + CO2 + NADH + H+ <=> D-erythro-3-Methylmalate + NAD+ (R00994, EC 1.1.1.85). Catalysed by 3-isopropylmalate dehydrogenase: FD63_15365.

Further reactions
Pyruvate => (S)-2-Acetolactate. (S)-2-Acetolactate + CO2 <=> 2 Pyruvate (R00226, EC 2.2.1.6). Catalysed by acetolactate synthase I/II/III large subunit: FD63_15325; acetolactate synthase II small subunit: FD63_15330.
Itaconate <=> Itaconyl-CoA. ATP + Itaconate + CoA <=> ADP + Orthophosphate + Itaconyl-CoA (R02404, EC 6.2.1.5). Catalysed by succinyl-CoA synthetase alpha subunit: FD63_14520; succinyl-CoA synthetase beta subunit: sucC (FD63_14525).

This pathway is C5-Branched dibasic acid metabolism - Xanthomonas translucens pv. undulosa.
KEGG pathway xtn00660
Class: Metabolism > Carbohydrate metabolism
